Organism: Catellatospora IY07-71, genome GCF_018326265.1 (Actinomycetota); 13 of 16 orthologous groups of one pathway present.

- GltA, Citrate synthase (COG0372; EC 2.3.3.16): CS0771_RS01500 (WP_212839448.1, 427 aa), CS0771_RS08660 (WP_212840532.1, 367 aa)
- AcnA, Aconitase A (COG1048; EC 4.2.1.3): CS0771_RS35575 (WP_212845077.1, 912 aa)
- Icd, Isocitrate dehydrogenase (COG0538; EC 1.1.1.42): CS0771_RS02905 (WP_203741481.1, 405 aa)
- LeuB, Isocitrate dehydrogenase (COG0473; EC 1.1.1.42): CS0771_RS11435 (WP_212845775.1, 340 aa)
- SucA, 2-oxoglutarate dehydrogenase complex, dehydrogenase (E1) component (COG0567; EC 1.2.4.2): CS0771_RS10465 (WP_212840800.1, 1241 aa)
- SucD, Succinyl-CoA synthetase, alpha subunit (COG0074; EC 6.2.1.5): CS0771_RS02985 (WP_212839683.1, 295 aa)
- SucC, Succinyl-CoA synthetase, beta subunit (COG0045; EC 6.2.1.5): CS0771_RS02990 (WP_212839684.1, 392 aa)
- SdhA, Succinate dehydrogenase, flavoprotein subunit (COG1053; EC 1.3.5.1): CS0771_RS09785 (WP_212840696.1, 628 aa), CS0771_RS25615 (WP_212846044.1, 644 aa)
- SdhB/FrdB, Succinate dehydrogenase, Fe-S protein subunit (COG0479; EC 1.3.5.1): CS0771_RS09780 (WP_212840695.1, 331 aa), CS0771_RS25620 (WP_212846045.1, 248 aa)
- TtdA, Fumarate hydratase class I, N-terminal domain (COG1951; EC 4.2.1.2): CS0771_RS04990 (WP_256442787.1, 551 aa)
- FumA, Fumarate hydratase class I, C-terminal domain (COG1838; EC 4.2.1.2): CS0771_RS04990 (WP_256442787.1, 551 aa)
- FumC, Fumarase hydratase, class II (COG0114; EC 4.2.1.2): CS0771_RS04955 (WP_212839973.1, 463 aa)
- Mdh, Malate dehydrogenase (COG0039; EC 1.1.1.37): CS0771_RS02920 (WP_212839672.1, 316 aa)
Not found in this genome: AcnB (COG1049), IcdM (COG2838), AllD (COG2055)

Pathway or system: TCA cycle.
